Menaquinone biosynthesis in Pseudovibrio denitrificans

Class: Quinol/quinone metabolism. Proteins placed by automatic annotation (unreviewed entries).

Sub-pathway: menaquinol from 1,4-dihydroxy-2-naphthoate
Step 2 of 2: demethylmenaquinone methyltransferase (EC 2.1.1.163); 2-methoxy-6-polyprenyl-1,4-benzoquinol methylase (EC 2.1.1.201). Genes: ubiE (SAMN05444141_103458, A0A1I7AXW1)
  a 2-demethylmenaquinol + S-adenosyl-L-methionine = a menaquinol + S-adenosyl-L-homocysteine + H(+) [RHEA:42640]
  a 2-methoxy-6-(all-trans-polyprenyl)benzene-1,4-diol + S-adenosyl-L-methionine = a 5-methoxy-2-methyl-3-(all-trans-polyprenyl)benzene-1,4-diol + S-adenosyl-L-homocysteine + H(+) [RHEA:28286]
